Organism: Solanum lycopersicum
Source: MapMan bin assignment (PLAZA 5.0)

Genes assigned to this bin (6):
Solyc12g008540.2 Solyc12g035490.1 Solyc11g045250.1 Solyc12g008550.3 Solyc12g035500.3 LOC101256275

MapMan bin: Protein homeostasis > proteolysis > metallopeptidase activities > carboxypeptidase activities > M28-class carboxypeptidase
Identifier: 19.4.5.7.3
Parent bin: Protein homeostasis > proteolysis > metallopeptidase activities > carboxypeptidase activities
